Strand-asynchronous mitochondrial DNA replication

Organism: Rattus norvegicus
Source: Reactome R-RNO-9913635; GO: mitochondrial DNA replication (GO:0006264)

Inferred computationally, by protein orthology, from the curated human pathway; names of forms and residue numbers follow that pathway's proteins.

Evidence (PubMed): 26253742, 27220468, 25635099, 36744436, 35819194, 34604445, 21878356, 30239839, 25474639, 30256971, 12437923, 32283748, 16790426, 18685103, 30102370, 9182553, 15167897, 29880722, 23595151, 30605451, 32213598, 10677218, 33230761, 22965135, 22207204, 8670814, 26303841, 29290614, 34423452, 34500456, 23090476, 2982153, 38594940, 16230534, 20798345, 35947649, 29931097, 21840902, 30949702, 36381197, 20129056

Parent pathway: DNA Replication

Steps in order:

(1) TWNK (PEO1) unwinds double-stranded mitochondrial DNA at the replication fork
Inputs: ATP + Mitochondrial H strand replisome with unwound replication fork
Outputs: Pi + Mitochondrial H strand replisome with unwound replication fork + ADP
Compartment: mitochondrial matrix
Catalysed by: Mitochondrial H strand replisome with unwound replication fork, 5'-3' DNA helicase activity (active unit: TWNK hexamer) (EC 5.6.2.3)
Where:
  Mitochondrial H strand replisome with unwound replication fork = complex of H strand RNA primer:Mitochondrial genome with unwound replication fork, POLG:POLG2, TWNK hexamer
  H strand RNA primer:Mitochondrial genome with unwound replication fork = complex of Ghost homologue of Mitochondrial genome, Ghost homologue of Heavy strand RNA primer
  POLG:POLG2 = complex of POLG:Mg2+, 2 POLG2(?-485)
  POLG:Mg2+ = complex of POLG, Mg2+
  TWNK hexamer = complex of 6 TWNK
Evidence (PubMed): 15167897, 27226550, 21840902, 34604445, 32213598, 22383523, 18685103, 23393161, 36528058
Followed by: step 2

(2) POLG in the replisome polymerizes the H strand
Inputs: Mitochondrial H strand replisome with unwound replication fork + dCTP + dATP + dGTP + TTP
Outputs: Mitochondrial H strand replisome:H strand RNA primer:nascent H strand DNA + PPi
Compartment: mitochondrial matrix
Catalysed by: Mitochondrial H strand replisome with unwound replication fork, DNA-directed DNA polymerase activity (active unit: POLG) (EC 2.7.7.7)
Where:
  TTP = dTTP(4-)
  Mitochondrial H strand replisome:H strand RNA primer:nascent H strand DNA = complex of Ghost homologue of Mitochondrial genome, POLG:POLG2, H strand RNA primer:nascent H strand DNA, TWNK hexamer
  H strand RNA primer:nascent H strand DNA = complex of Ghost homologue of nascent H strand DNA, Ghost homologue of Heavy strand RNA primer
Evidence (PubMed): 16574152, 37592734, 15167897, 10608893, 36744436, 19837034, 10677218, 18685103
Followed by: step 3

(3) SSBP1 binds the displaced parental H strand
Inputs: Mitochondrial H strand replisome:H strand RNA primer:nascent H strand DNA + SSBP1 tetramer
Outputs: SSBP1:Mitochondrial H strand replisome:H strand RNA primer:nascent H strand
Compartment: mitochondrial matrix
Where:
  SSBP1 tetramer = complex of 4 SSBP1
  SSBP1:Mitochondrial H strand replisome:H strand RNA primer:nascent H strand = complex of Ghost homologue of Mitochondrial genome, POLG:POLG2, H strand RNA primer:nascent H strand DNA, TWNK hexamer, SSBP1 tetramer
Evidence (PubMed): 28615444, 36744436, 21953457, 34604445, 33847964, 21060847, 25474639, 30256971
Followed by: step 4

(4) POLRMT and POLG bind the mitochondrial L strand replication origin (OriL)
Inputs: POLRMT + POLG:POLG2 + SSBP1:Mitochondrial H strand replisome:H strand RNA primer:nascent H strand
Outputs: POLRMT:POLG:PEO1:OriL:Mitochondrial H strand replisome:H strand RNA primer:nascent H strand DNA
Compartment: mitochondrial matrix
Where:
  POLRMT:POLG:PEO1:OriL:Mitochondrial H strand replisome:H strand RNA primer:nascent H strand DNA = complex of POLRMT, Ghost homologue of Mitochondrial genome, 2 POLG:POLG2, H strand RNA primer:nascent H strand DNA, TWNK hexamer, SSBP1 tetramer
Evidence (PubMed): 34423452, 23090476, 20129056
Followed by: step 5

(5) POLRMT polymerizes RNA primer for mitochondrial L strand replication
Inputs: ATP + POLRMT:POLG:PEO1:OriL:Mitochondrial H strand replisome:H strand RNA primer:nascent H strand DNA + CTP + UTP + GTP
Outputs: POLRMT + PPi + L strand primer:Mitochondrial L strand replisome:Mitochondrial H strand replisome:H strand RNA primer:nascent H strand DNA
Compartment: mitochondrial matrix
Catalysed by: POLRMT:POLG:PEO1:OriL:Mitochondrial H strand replisome:H strand RNA primer:nascent H strand DNA, DNA-directed RNA polymerase activity (active unit: POLRMT) (EC 2.7.7.6)
Where:
  L strand primer:Mitochondrial L strand replisome:Mitochondrial H strand replisome:H strand RNA primer:nascent H strand DNA = complex of Ghost homologue of Mitochondrial genome, POLG, H strand RNA primer:nascent H strand DNA, POLG:POLG2, Ghost homologue of Light strand RNA primer, 2 TWNK hexamer, SSBP1 tetramer
Evidence (PubMed): 34423452, 20129056, 18685103
Followed by: step 6

(6) POLG in the replisome polymerizes the L strand
Inputs: dCTP + L strand primer:Mitochondrial L strand replisome:Mitochondrial H strand replisome:H strand RNA primer:nascent H strand DNA + dATP + dGTP + TTP
Outputs: PPi + L strand RNA primer:nascent L strand DNA:Mitochondrial L strand replisome:Mitochondrial H strand replisome:H strand RNA primer:nascent H strand DNA
Compartment: mitochondrial matrix
Catalysed by: L strand primer:Mitochondrial L strand replisome:Mitochondrial H strand replisome:H strand RNA primer:nascent H strand DNA, DNA-directed DNA polymerase activity (active unit: POLG) (EC 2.7.7.7)
Where:
  L strand RNA primer:nascent L strand DNA:Mitochondrial L strand replisome:Mitochondrial H strand replisome:H strand RNA primer:nascent H strand DNA = complex of Ghost homologue of Mitochondrial genome, 2 POLG:POLG2, H strand RNA primer:nascent H strand DNA, L strand RNA primer:nascent L strand DNA, 2 TWNK hexamer, SSBP1 tetramer
  L strand RNA primer:nascent L strand DNA = complex of Ghost homologue of nascent L strand DNA, Ghost homologue of Light strand RNA primer
Evidence (PubMed): 16574152, 34423452, 18685103

Genes (5): Polg, Polg2, Polrmt, Ssbp1, Twnk